Cellular respiration > tricarboxylic acid cycle > succinyl-CoA ligase heterodimer
Eucalyptus grandis, MapMan bin assignment (PLAZA 5.0)

Identifier: 2.3.5
Parent bin: Cellular respiration > tricarboxylic acid cycle
Child terms with annotated genes: Cellular respiration > tricarboxylic acid cycle > succinyl-CoA ligase heterodimer > subunit alpha (2); Cellular respiration > tricarboxylic acid cycle > succinyl-CoA ligase heterodimer > subunit beta (1)

Cellular respiration > tricarboxylic acid cycle > succinyl-CoA ligase heterodimer > subunit alpha (2):
- LOC104421598 (succinate--CoA ligase [ADP-forming] subunit alpha, mitochondrial)
- LOC104456426 (succinate--CoA ligase [ADP-forming] subunit alpha, mitochondrial)

Cellular respiration > tricarboxylic acid cycle > succinyl-CoA ligase heterodimer > subunit beta (1):
LOC104456088
